Organism: Campylobacter massiliensis. Proteins placed by automatic annotation (unreviewed entries).

Member: UDP-N-acetylmuramate dehydrogenase (EC 1.3.1.98). Genes: murB (H7R39_06085, A0A842J8E3)
  UDP-N-acetyl-alpha-D-muramate + NADP(+) = UDP-N-acetyl-3-O-(1-carboxyvinyl)-alpha-D-glucosamine + NADPH + H(+) [RHEA:12248]
Member: glutamate racemase (EC 5.1.1.3). Genes: murI (H7R39_05945, A0A842J9L4)
  L-glutamate = D-glutamate [RHEA:12813]
Member: UDP-N-acetylmuramoyl-L-alanine--D-glutamate ligase (EC 6.3.2.9). Genes: murD (H7R39_00785, A0A842J234)
  UDP-N-acetyl-alpha-D-muramoyl-L-alanine + D-glutamate + ATP = UDP-N-acetyl-alpha-D-muramoyl-L-alanyl-D-glutamate + ADP + phosphate + H(+) [RHEA:16429]
Member: UDP-N-acetylglucosamine 1-carboxyvinyltransferase (EC 2.5.1.7). Genes: murA (H7R39_08430, A0A842J730)
  phosphoenolpyruvate + UDP-N-acetyl-alpha-D-glucosamine = UDP-N-acetyl-3-O-(1-carboxyvinyl)-alpha-D-glucosamine + phosphate [RHEA:18681]
Member: UDP-N-acetylmuramate--L-alanine ligase (EC 6.3.2.8). Genes: H7R39_00800 (A0A842J4V5)
  UDP-N-acetyl-alpha-D-muramate + L-alanine + ATP = UDP-N-acetyl-alpha-D-muramoyl-L-alanine + ADP + phosphate + H(+) [RHEA:23372]
Member: UDP-N-acetylmuramoyl-L-alanyl-D-glutamate--2,6-diaminopimelate ligase (EC 6.3.2.13). Genes: murE (H7R39_05730, A0A842J552)
  UDP-N-acetyl-alpha-D-muramoyl-L-alanyl-D-glutamate + meso-2,6-diaminopimelate + ATP = UDP-N-acetyl-alpha-D-muramoyl-L-alanyl-gamma-D-glutamyl-meso-2,6-diaminopimelate + ADP + phosphate + H(+) [RHEA:23676]
Member: peptidoglycan glycosyltransferase (EC 2.4.99.28). Genes: pbpC (H7R39_08890, A0A842J7B9), H7R39_07175 (A0A842JC67)
  [GlcNAc-(1->4)-Mur2Ac(oyl-L-Ala-gamma-D-Glu-L-Lys-D-Ala-D-Ala)](n)-di-trans,octa-cis-undecaprenyl diphosphate + beta-D-GlcNAc-(1->4)-Mur2Ac(oyl-L-Ala-gamma-D-Glu-L-Lys-D-Ala-D-Ala)-di-trans,octa-cis-undecaprenyl diphosphate = [GlcNAc-(1->4)-Mur2Ac(oyl-L-Ala-gamma-D-Glu-L-Lys-D-Ala-D-Ala)](n+1)-di-trans,octa-cis-undecaprenyl diphosphate + di-trans,octa-cis-undecaprenyl diphosphate + H(+) [RHEA:23708]
Member: phospho-N-acetylmuramoyl-pentapeptide-transferase (EC 2.7.8.13). Genes: mraY (H7R39_00790, A0A842J2T5)
  UDP-N-acetyl-alpha-D-muramoyl-L-alanyl-gamma-D-glutamyl-meso-2,6-diaminopimeloyl-D-alanyl-D-alanine + di-trans,octa-cis-undecaprenyl phosphate = di-trans,octa-cis-undecaprenyl diphospho-N-acetyl-alpha-D-muramoyl-L-alanyl-D-glutamyl-meso-2,6-diaminopimeloyl-D-alanyl-D-alanine + UMP [RHEA:28386]
Member: undecaprenyldiphospho-muramoylpentapeptide beta-N-acetylglucosaminyltransferase (EC 2.4.1.227). Genes: murG (H7R39_08605, A0A842J6K0)
  di-trans,octa-cis-undecaprenyl diphospho-N-acetyl-alpha-D-muramoyl-L-alanyl-D-glutamyl-meso-2,6-diaminopimeloyl-D-alanyl-D-alanine + UDP-N-acetyl-alpha-D-glucosamine = di-trans,octa-cis-undecaprenyl diphospho-[N-acetyl-alpha-D-glucosaminyl-(1->4)]-N-acetyl-alpha-D-muramoyl-L-alanyl-D-glutamyl-meso-2,6-diaminopimeloyl-D-alanyl-D-alanine + UDP + H(+) [RHEA:31227]
Other members. Genes: H7R39_02730 (A0A842J357), murJ (H7R39_08675, A0A842J9U9)

Pathway: peptidoglycan biosynthesis (cell wall biogenesis) in Campylobacter massiliensis.
